Organism: Priestia koreensis. Proteins placed by automatic annotation (unreviewed entries).

Sub-pathway: (S)-malate from fumarate
Step 1 of 1: fumarate hydratase (EC 4.2.1.2). Genes: fumC (AMD01_17250, A0A0M0KW87)
  (S)-malate = fumarate + H2O [RHEA:12460]

Sub-pathway: oxaloacetate from (S)-malate (quinone route)
Step 1 of 1: malate dehydrogenase (quinone) (EC 1.1.5.4). Genes: mqo (AMD01_12875, A0A0M0L5P1)
  (S)-malate + a quinone = a quinol + oxaloacetate [RHEA:46012]

Sub-pathway: isocitrate from oxaloacetate
Step 1 of 2: citrate synthase (unknown stereospecificity) (EC 2.3.3.16); citrate (Si)-synthase (EC 2.3.3.1). Genes: AMD01_08000 (A0A0M0L700)
  oxaloacetate + acetyl-CoA + H2O = citrate + CoA + H(+) [RHEA:16845]
Step 2 of 2: aconitate hydratase (EC 4.2.1.3). Genes: AMD01_05885 (A0A0M0L970)
  citrate = D-threo-isocitrate [RHEA:10336]

Sub-pathway: succinate from succinyl-CoA (ligase route)
Step 1 of 1: succinate--CoA ligase (ADP-forming) (EC 6.2.1.5); succinate--CoA ligase (GDP-forming) (EC 6.2.1.4). Genes: sucD (AMD01_12480, A0A0M0L6Y1), sucC (AMD01_12485, A0A0M0L7G0)
  succinate + ATP + CoA = succinyl-CoA + ADP + phosphate [RHEA:17661]
  GTP + succinate + CoA = succinyl-CoA + GDP + phosphate [RHEA:22120]

Pathway: tricarboxylic acid cycle (carbohydrate metabolism) in Priestia koreensis.
